Protein glycosylation in Falco tinnunculus

Class: Protein modification. Proteins placed by automatic annotation (unreviewed entries).

Member: alpha-1,3-mannosyl-glycoprotein 2-beta-N-acetylglucosaminyltransferase (EC 2.4.1.101). Genes: ENSFTIG00000011434.1 (A0A8C4UVN3)
  N(4)-(alpha-D-Man-(1->3)-[alpha-D-Man-(1->3)-[alpha-D-Man-(1->6)]-alpha-D-Man-(1->6)]-beta-D-Man-(1->4)-beta-D-GlcNAc-(1->4)-beta-D-GlcNAc)-L-asparaginyl-[protein] (N-glucan mannose isomer 5A1,2) + UDP-N-acetyl-alpha-D-glucosamine = N(4)-{beta-D-GlcNAc-(1->2)-alpha-D-Man-(1->3)-[alpha-D-Man-(1->3)-[alpha-D-Man-(1->6)]-alpha-D-Man-(1->6)]-beta-D-Man-(1->4)-beta-D-GlcNAc-(1->4)-beta-D-GlcNAc}-L-asparaginyl-[protein] + UDP + H(+) [RHEA:11456]
Member: D-ribitol-5-phosphate cytidylyltransferase (EC 2.7.7.40). Genes: ENSFTIG00000011209.1 (A0A8C4US83)
  D-ribitol 5-phosphate + CTP + H(+) = CDP-L-ribitol + diphosphate [RHEA:12456]
  D-ribose 5-phosphate + CTP + H(+) = CDP-D-ribose + diphosphate [RHEA:53872]
  D-ribulose 5-phosphate + CTP + H(+) = CDP-D-ribulose + diphosphate [RHEA:53612]
Member: alpha-1,6-mannosyl-glycoprotein 2-beta-N-acetylglucosaminyltransferase (EC 2.4.1.143). Genes: ENSFTIG00000009805.1 (A0A8C4XQQ2)
  an N(4)-{beta-D-GlcNAc-(1->2)-alpha-D-Man-(1->3)-[alpha-D-Man-(1->6)]-beta-D-Man-(1->4)-beta-D-GlcNAc-(1->4)-beta-D-GlcNAc}-L-asparaginyl-[protein] + UDP-N-acetyl-alpha-D-glucosamine = N(4)-{beta-D-GlcNAc-(1->2)-alpha-D-Man-(1->3)-[beta-D-GlcNAc-(1->2)-alpha-D-Man-(1->6)]-beta-D-Man-(1->4)-beta-D-GlcNAc-(1->4)-beta-D-GlcNAc}-L-asparaginyl-[protein] + UDP + H(+) [RHEA:12941]
Member: glycoprotein 6-alpha-L-fucosyltransferase (EC 2.4.1.68). Genes: ENSFTIG00000015770.1 (A0A8C4VFM2)
  N(4)-{beta-D-GlcNAc-(1->2)-alpha-D-Man-(1->3)-[beta-D-GlcNAc-(1->2)-alpha-D-Man-(1->6)]-beta-D-Man-(1->4)-beta-D-GlcNAc-(1->4)-beta-D-GlcNAc}-L-asparaginyl-[protein] + GDP-beta-L-fucose = an N(4)-{beta-D-GlcNAc-(1->2)-alpha-D-Man-(1->3)-[beta-D-GlcNAc-(1->2)-alpha-D-Man-(1->6)]-beta-D-Man-(1->4)-beta-D-GlcNAc-(1->4)-[alpha-L-Fuc-(1->6)]-beta-D-GlcNAc}-L-asparaginyl-[protein] + GDP + H(+) [RHEA:12985]
Member: UDP-N-acetylglucosamine--dolichyl-phosphate N-acetylglucosaminephosphotransferase (EC 2.7.8.15). Genes: ENSFTIG00000008674.1 (A0A8C4XPN3)
  a di-trans,poly-cis-dolichyl phosphate + UDP-N-acetyl-alpha-D-glucosamine = an N-acetyl-alpha-D-glucosaminyl-diphospho-di-trans,poly-cis-dolichol + UMP [RHEA:13289]
Member: dolichyldiphosphatase (EC 3.6.1.43). Genes: ENSFTIG00000013244.1 (A0A8C4UZK4)
  a di-trans,poly-cis-dolichyl diphosphate + H2O = a di-trans,poly-cis-dolichyl phosphate + phosphate + H(+) [RHEA:14385]
Member: xylosylprotein 4-beta-galactosyltransferase (EC 2.4.1.133). Genes: ENSFTIG00000011112.1 (A0A8C4URX4)
  3-O-(beta-D-xylosyl)-L-seryl-[protein] + UDP-alpha-D-galactose = 3-O-(beta-D-galactosyl-(1->4)-beta-D-xylosyl)-L-seryl-[protein] + UDP + H(+) [RHEA:15297]
Member: N-acetylgalactosaminide beta-1,3-galactosyltransferase (EC 2.4.1.122). Genes: ENSFTIG00000012126.1 (A0A8C4UY84)
  an N-acetyl-alpha-D-galactosaminyl derivative + UDP-alpha-D-galactose = a beta-D-galactosyl-(1->3)-N-acetyl-alpha-D-galactosaminyl derivative + UDP + H(+) [RHEA:15621]
Member: alpha-1,6-mannosyl-glycoprotein 6-beta-N-acetylglucosaminyltransferase (EC 2.4.1.155). Genes: ENSFTIG00000000701.1 (A0A8C4TQS8), ENSFTIG00000015487.1 (A0A8C4V9R4)
  N(4)-{beta-D-GlcNAc-(1->2)-[beta-D-GlcNAc-(1->4)]-alpha-D-Man-(1->3)-[beta-D-GlcNAc-(1->2)-alpha-D-Man-(1->6)]-beta-D-Man-(1->4)-beta-D-GlcNAc-(1->4)-beta-D-GlcNAc}-L-asparaginyl-[protein] + UDP-N-acetyl-alpha-D-glucosamine = N(4)-{beta-D-GlcNAc-(1->2)-[beta-D-GlcNAc-(1->4)]-alpha-D-Man-(1->3)-[beta-D-GlcNAc-(1->2)-[beta-D-GlcNAc-(1->6)]-alpha-D-Man-(1->6)]-beta-D-Man-(1->4)-beta-D-GlcNAc-(1->4)-beta-D-GlcNAc}-L-asparaginyl-[protein] + UDP + H(+) [RHEA:16921]
Member: dolichyl-phosphate-mannose--protein mannosyltransferase (EC 2.4.1.109). Genes: ENSFTIG00000006166.1 (A0A8C4U919)
  a di-trans,poly-cis-dolichyl beta-D-mannosyl phosphate + L-seryl-[protein] = 3-O-(alpha-D-mannosyl)-L-seryl-[protein] + a di-trans,poly-cis-dolichyl phosphate + H(+) [RHEA:17377]
  a di-trans,poly-cis-dolichyl beta-D-mannosyl phosphate + L-threonyl-[protein] = 3-O-(alpha-D-mannosyl)-L-threonyl-[protein] + a di-trans,poly-cis-dolichyl phosphate + H(+) [RHEA:53396]
Member: N-acetyllactosamine synthase (EC 2.4.1.90). Genes: ENSFTIG00000002038.1 (A0A8C4TVA2), ENSFTIG00000013940.1 (A0A8C4V350), ENSFTIG00000014758.1 (A0A8C4V7J2)
  N-acetyl-D-glucosamine + UDP-alpha-D-galactose = beta-D-galactosyl-(1->4)-N-acetyl-D-glucosamine + UDP + H(+) [RHEA:17745]
Member: N-acetyllactosamine synthase (EC 2.4.1.90); neolactotriaosylceramide beta-1,4-galactosyltransferase (EC 2.4.1.275); beta-N-acetylglucosaminylglycopeptide beta-1,4-galactosyltransferase (EC 2.4.1.38). Genes: ENSFTIG00000003668.1 (A0A8C4TY75)
  N-acetyl-D-glucosamine + UDP-alpha-D-galactose = beta-D-galactosyl-(1->4)-N-acetyl-D-glucosamine + UDP + H(+) [RHEA:17745]
  a beta-D-GlcNAc-(1->3)-beta-D-Gal-(1->4)-beta-D-Glc-(1<->1)-Cer(d18:1(4E)) + UDP-alpha-D-galactose = a neolactoside nLc4Cer(d18:1(4E)) + UDP + H(+) [RHEA:31499]
  an N-acetyl-beta-D-glucosaminyl derivative + UDP-alpha-D-galactose = a beta-D-galactosyl-(1->4)-N-acetyl-beta-D-glucosaminyl derivative + UDP + H(+) [RHEA:22932]
  a neolactoside IV(3)-beta-GlcNAc-nLc4Cer + UDP-alpha-D-galactose = a neolactoside nLc6Cer + UDP + H(+) [RHEA:62548]
  a beta-D-glucosylceramide + UDP-alpha-D-galactose = a beta-D-galactosyl-(1->4)-beta-D-glucosyl-(1<->1)-ceramide + UDP + H(+) [RHEA:62552]
Member: dolichyl-phosphate beta-D-mannosyltransferase (EC 2.4.1.83). Genes: ENSFTIG00000003388.1 (A0A8C4U5N1)
  a di-trans,poly-cis-dolichyl phosphate + GDP-alpha-D-mannose = a di-trans,poly-cis-dolichyl beta-D-mannosyl phosphate + GDP [RHEA:21184]
Member: dolichyl-diphosphooligosaccharide--protein glycotransferase (EC 2.4.99.18). Genes: ENSFTIG00000013891.1 (A0A8C4V1Z0), ENSFTIG00000011646.1 (A0A8C4XS19)
  a di-trans,poly-cis-dolichyl diphosphooligosaccharide + L-asparaginyl-[protein] = N(4)-(oligosaccharide-(1->4)-N-acetyl-beta-D-glucosaminyl-(1->4)-N-acetyl-beta-D-glucosaminyl)-L-asparaginyl-[protein] + a di-trans,poly-cis-dolichyl diphosphate + H(+) [RHEA:22980]
Member: galactosylgalactosylxylosylprotein 3-beta-glucuronosyltransferase (EC 2.4.1.135). Genes: ENSFTIG00000002046.1 (A0A8C4TSK9), ENSFTIG00000007331.1 (A0A8C4UDK7), ENSFTIG00000016085.1 (A0A8C4VB10)
  3-O-(beta-D-galactosyl-(1->3)-beta-D-galactosyl-(1->4)-beta-D-xylosyl)-L-seryl-[protein] + UDP-alpha-D-glucuronate = 3-O-(beta-D-GlcA-(1->3)-beta-D-Gal-(1->3)-beta-D-Gal-(1->4)-beta-D-Xyl)-L-seryl-[protein] + UDP + H(+) [RHEA:24168]
Member: GDP-Man:Man1GlcNAc2-PP-dolichol alpha-1,3-mannosyltransferase (EC 2.4.1.132); GDP-Man:Man2GlcNAc2-PP-dolichol alpha-1,6-mannosyltransferase (EC 2.4.1.257). Genes: ENSFTIG00000005665.1 (A0A8C4UB10)
  a beta-D-Man-(1->4)-beta-D-GlcNAc-(1->4)-alpha-D-GlcNAc-diphospho-di-trans,poly-cis-dolichol + GDP-alpha-D-mannose = an alpha-D-Man-(1->3)-beta-D-Man-(1->4)-beta-D-GlcNAc-(1->4)-alpha-D-GlcNAc-diphospho-di-trans,poly-cis-dolichol + GDP + H(+) [RHEA:29515]
  an alpha-D-Man-(1->3)-beta-D-Man-(1->4)-beta-D-GlcNAc-(1->4)-alpha-D-GlcNAc-diphospho-di-trans,poly-cis-dolichol + GDP-alpha-D-mannose = an alpha-D-Man-(1->3)-[alpha-D-Man-(1->6)]-beta-D-Man-(1->4)-beta-D-GlcNAc-(1->4)-alpha-D-GlcNAc-diphospho-di-trans,poly-cis-dolichol + GDP + H(+) [RHEA:29519]
  a beta-D-Man-(1->4)-beta-D-GlcNAc-(1->4)-alpha-D-GlcNAc-diphospho-di-trans,poly-cis-dolichol + GDP-alpha-D-mannose = an alpha-D-Man-(1->6)-beta-D-Man-(1->4)-beta-D-GlcNAc-(1->4)-alpha-D-GlcNAc-diphospho-di-trans,poly-cis-dolichol + GDP + H(+) [RHEA:79023]
  an alpha-D-Man-(1->6)-beta-D-Man-(1->4)-beta-D-GlcNAc-(1->4)-alpha-D-GlcNAc-diphospho-di-trans,poly-cis-dolichol + GDP-alpha-D-mannose = an alpha-D-Man-(1->3)-[alpha-D-Man-(1->6)]-beta-D-Man-(1->4)-beta-D-GlcNAc-(1->4)-alpha-D-GlcNAc-diphospho-di-trans,poly-cis-dolichol + GDP + H(+) [RHEA:79027]
Member: dolichyl-P-Man:Man5GlcNAc2-PP-dolichol alpha-1,3-mannosyltransferase (EC 2.4.1.258). Genes: ENSFTIG00000000160.1 (A0A8C4XIF7)
  an alpha-D-Man-(1->2)-alpha-D-Man-(1->2)-alpha-D-Man-(1->3)-[alpha-D-Man-(1->6)]-beta-D-Man-(1->4)-beta-D-GlcNAc-(1->4)-alpha-D-GlcNAc-diphospho-di-trans,poly-cis-dolichol + a di-trans,poly-cis-dolichyl beta-D-mannosyl phosphate = an alpha-D-Man-(1->2)-alpha-D-Man-(1->2)-alpha-D-Man-(1->3)-[alpha-D-Man-(1->3)-alpha-D-Man-(1->6)]-beta-D-Man-(1->4)-beta-D-GlcNAc-(1->4)-alpha-D-GlcNAc-diphospho-di-trans,poly-cis-dolichol + a di-trans,poly-cis-dolichyl phosphate + H(+) [RHEA:29527]
Member: dolichyl-P-Man:Man7GlcNAc2-PP-dolichol alpha-1,6-mannosyltransferase (EC 2.4.1.260). Genes: ENSFTIG00000000129.1 (A0A8C4TNA8)
  an alpha-D-Man-(1->2)-alpha-D-Man-(1->2)-alpha-D-Man-(1->3)-[alpha-D-Man-(1->2)-alpha-D-Man-(1->3)-alpha-D-Man-(1->6)]-beta-D-Man-(1->4)-beta-D-GlcNAc-(1->4)-alpha-D-GlcNAc-diphospho-di-trans,poly-cis-dolichol + a di-trans,poly-cis-dolichyl beta-D-mannosyl phosphate = an alpha-D-Man-(1->2)-alpha-D-Man-(1->2)-alpha-D-Man-(1->3)-[alpha-D-Man-(1->2)-alpha-D-Man-(1->3)-[alpha-D-Man-(1->6)]-alpha-D-Man-(1->6)]-beta-D-Man-(1->4)-beta-D-GlcNAc-(1->4)-alpha-D-GlcNAc-diphospho-di-trans,poly-cis-dolichol + a di-trans,poly-cis-dolichyl phosphate + H(+) [RHEA:29535]
Member: dolichyl-P-Glc:Man9GlcNAc2-PP-dolichol alpha-1,3-glucosyltransferase (EC 2.4.1.267). Genes: ENSFTIG00000014240.1 (A0A8C4V9B8)
  an alpha-D-Man-(1->2)-alpha-D-Man-(1->2)-alpha-D-Man-(1->3)-[alpha-D-Man-(1->2)-alpha-D-Man-(1->3)-[alpha-D-Man-(1->2)-alpha-D-Man-(1->6)]-alpha-D-Man-(1->6)]-beta-D-Man-(1->4)-beta-D-GlcNAc-(1->4)-alpha-D-GlcNAc-diphospho-di-trans,poly-cis-dolichol + a di-trans,poly-cis-dolichyl beta-D-glucosyl phosphate = an alpha-D-Glc-(1->3)-alpha-D-Man-(1->2)-alpha-D-Man-(1->2)-alpha-D-Man-(1->3)-[alpha-D-Man-(1->2)-alpha-D-Man-(1->3)-[alpha-D-Man-(1->2)-alpha-D-Man-(1->6)]-alpha-D-Man-(1->6)]-beta-D-Man-(1->4)-beta-D-GlcNAc-(1->4)-alpha-D-GlcNAc-diphospho-di-trans,poly-cis-dolichol + a di-trans,poly-cis-dolichyl phosphate + H(+) [RHEA:30635]
Member: glucosylceramide beta-1,4-galactosyltransferase (EC 2.4.1.274). Genes: ENSFTIG00000003872.1 (A0A8C4U586), ENSFTIG00000002979.1 (A0A8C4XKV1)
  a beta-D-glucosyl-(1<->1')-N-acylsphing-4-enine + UDP-alpha-D-galactose = a beta-D-Gal-(1->4)-beta-D-Glc-(1<->1)-Cer(d18:1(4E)) + UDP + H(+) [RHEA:31495]
Member: protein O-mannose beta-1,4-N-acetylglucosaminyltransferase (EC 2.4.1.312). Genes: ENSFTIG00000014050.1 (A0A8C4V2F6)
  3-O-(alpha-D-mannosyl)-L-threonyl-[protein] + UDP-N-acetyl-alpha-D-glucosamine = 3-O-(N-acetyl-beta-D-glucosaminyl-(1->4)-alpha-D-mannosyl)-L-threonyl-[protein] + UDP + H(+) [RHEA:37663]
Member: polypeptide N-acetylgalactosaminyltransferase (EC 2.4.1.41). Genes: ENSFTIG00000005009.1 (A0A8C4U3B2), ENSFTIG00000004374.1 (A0A8C4U4I7), ENSFTIG00000004976.1 (A0A8C4U547), ENSFTIG00000004925.1 (A0A8C4U557), ENSFTIG00000007619.1 (A0A8C4UJD8), ENSFTIG00000012174.1 (A0A8C4UW43), ENSFTIG00000015194.1 (A0A8C4V730), ENSFTIG00000015580.1 (A0A8C4V8V4), ENSFTIG00000016006.1 (A0A8C4XVL2)
  L-threonyl-[protein] + UDP-N-acetyl-alpha-D-galactosamine = a 3-O-[N-acetyl-alpha-D-galactosaminyl]-L-threonyl-[protein] + UDP + H(+) [RHEA:52424]
  L-seryl-[protein] + UDP-N-acetyl-alpha-D-galactosamine = a 3-O-[N-acetyl-alpha-D-galactosaminyl]-L-seryl-[protein] + UDP + H(+) [RHEA:23956]
Member: ditrans,polycis-polyprenyl diphosphate synthase [(2E,6E)-farnesyl diphosphate specific] (EC 2.5.1.87). Genes: ENSFTIG00000005263.1 (A0A8C4U645)
  n isopentenyl diphosphate + (2E,6E)-farnesyl diphosphate = a di-trans,poly-cis-polyprenyl diphosphate + n diphosphate [RHEA:53008]
Member: dolichyl-phosphate-mannose--protein mannosyltransferase (EC 2.4.1.109). Genes: ENSFTIG00000006166.1 (A0A8C4U7U1), ENSFTIG00000012905.1 (A0A8C4V402)
  a di-trans,poly-cis-dolichyl beta-D-mannosyl phosphate + L-threonyl-[protein] = 3-O-(alpha-D-mannosyl)-L-threonyl-[protein] + a di-trans,poly-cis-dolichyl phosphate + H(+) [RHEA:53396]
  a di-trans,poly-cis-dolichyl beta-D-mannosyl phosphate + L-seryl-[protein] = 3-O-(alpha-D-mannosyl)-L-seryl-[protein] + a di-trans,poly-cis-dolichyl phosphate + H(+) [RHEA:17377]
Member. Genes: ENSFTIG00000013990.1 (A0A8C4V396)
  3-O-(alpha-D-mannosyl)-L-threonyl-[protein] + UDP-N-acetyl-alpha-D-glucosamine = 3-O-(N-acetyl-beta-D-glucosaminyl-(1->2)-alpha-D-mannosyl)-L-threonyl-[protein] + UDP + H(+) [RHEA:54128]
Member. Genes: ENSFTIG00000000552.1 (A0A8C4TT15)
  an N-acetyl-alpha-neuraminyl-(2->3)-beta-D-galactosyl-(1->4)-N-acetyl-beta-D-glucosaminyl derivative + GDP-beta-L-fucose = an alpha-Neu5Ac-(2->3)-beta-D-Gal-(1->4)-[alpha-L-Fuc-(1->3)]-beta-D-GlcNAc derivative + GDP + H(+) [RHEA:56076]
Member: 4-galactosyl-N-acetylglucosaminide 3-alpha-L-fucosyltransferase (EC 2.4.1.152); 3-galactosyl-N-acetylglucosaminide 4-alpha-L-fucosyltransferase (EC 2.4.1.65). Genes: ENSFTIG00000000902.1 (A0A8C4TS69)
  an N-acetyl-alpha-neuraminyl-(2->3)-beta-D-galactosyl-(1->4)-N-acetyl-beta-D-glucosaminyl derivative + GDP-beta-L-fucose = an alpha-Neu5Ac-(2->3)-beta-D-Gal-(1->4)-[alpha-L-Fuc-(1->3)]-beta-D-GlcNAc derivative + GDP + H(+) [RHEA:56076]
  a beta-D-galactosyl-(1->4)-N-acetyl-beta-D-glucosaminyl derivative + GDP-beta-L-fucose = a beta-D-galactosyl-(1->4)-[alpha-L-fucosyl-(1->3)]-N-acetyl-beta-D-glucosaminyl derivative + GDP + H(+) [RHEA:14257]
  an alpha-Neu5Ac-(2->3)-beta-D-Gal-(1->4)-beta-D-GlcNAc-(1->3)-beta-D-Gal-(1->4)-[alpha-L-Fuc-(1->3)]-beta-D-GlcNAc derivative + GDP-beta-L-fucose = an alpha-Neu5Ac-(2->3)-beta-D-Gal-(1->4)-[alpha-L-Fuc-(1->3)]-beta-D-GlcNAc-(1->3)-beta-D-Gal-(1->4)-[alpha-L-Fuc-(1->3)]-beta-D-GlcNAc derivative + GDP + H(+) [RHEA:52864]
  beta-D-galactosyl-(1->4)-N-acetyl-D-glucosamine + GDP-beta-L-fucose = beta-D-galactosyl-(1->4)-[alpha-L-fucosyl-(1->3)]-N-acetyl-D-glucosamine + GDP + H(+) [RHEA:62824]
  a beta-D-galactosyl-(1->3)-N-acetyl-beta-D-glucosaminyl derivative + GDP-beta-L-fucose = a beta-D-galactosyl-(1->3)-[alpha-L-fucosyl-(1->4)]-N-acetyl-beta-D-glucosaminyl derivative + GDP + H(+) [RHEA:23628]
  an alpha-Neu5Ac-(2->3)-beta-D-Gal-(1->3)-D-GlcNAc derivative + GDP-beta-L-fucose = an alpha-Neu5Ac-(2->3)-beta-D-Gal-(1->3)-[alpha-L-Fuc-(1->4)]-beta-D-GlcNAc derivative + GDP + H(+) [RHEA:62904]
Member: 4-galactosyl-N-acetylglucosaminide 3-alpha-L-fucosyltransferase (EC 2.4.1.152). Genes: ENSFTIG00000004558.1 (A0A8C4U1I7)
  an N-acetyl-alpha-neuraminyl-(2->3)-beta-D-galactosyl-(1->4)-N-acetyl-beta-D-glucosaminyl derivative + GDP-beta-L-fucose = an alpha-Neu5Ac-(2->3)-beta-D-Gal-(1->4)-[alpha-L-Fuc-(1->3)]-beta-D-GlcNAc derivative + GDP + H(+) [RHEA:56076]
  a beta-D-galactosyl-(1->4)-N-acetyl-beta-D-glucosaminyl derivative + GDP-beta-L-fucose = a beta-D-galactosyl-(1->4)-[alpha-L-fucosyl-(1->3)]-N-acetyl-beta-D-glucosaminyl derivative + GDP + H(+) [RHEA:14257]
  an alpha-Neu5Ac-(2->3)-beta-D-Gal-(1->4)-beta-D-GlcNAc-(1->3)-beta-D-Gal-(1->4)-beta-D-GlcNAc derivative + GDP-beta-L-fucose = an alpha-Neu5Ac-(2->3)-beta-D-Gal-(1->4)-beta-D-GlcNAc-(1->3)-beta-D-Gal-(1->4)-[alpha-L-Fuc-(1->3)]-beta-D-GlcNAc derivative + GDP + H(+) [RHEA:68044]
  a neolactoside nLc4Cer + GDP-beta-L-fucose = a neolactoside III(3)-alpha-Fuc-nLc4Cer + GDP + H(+) [RHEA:48376]
  alpha-D-galactosyl-(1->3)-beta-D-galactosyl-(1->4)-N-acetyl-beta-D-glucosaminyl-(1->3)-beta-D-galactosyl-(1->4)-beta-D-glucosyl-(1<->1')-ceramide + GDP-beta-L-fucose = a neolactoside IV(3)-alpha-Gal,III(3)-alpha-Fuc-nLc4Cer + GDP + H(+) [RHEA:48380]
  beta-D-Gal-(1->4)-beta-D-GlcNAc-(1->3)-beta-D-Gal-(1->4)-D-Glc + GDP-beta-L-fucose = beta-D-Gal-(1->4)-[alpha-L-Fuc-(1->3)]-beta-D-GlcNAc-(1->3)-beta-D-Gal-(1->4)-D-Glc + GDP + H(+) [RHEA:77187]
  an alpha-L-Fuc-(1->2)-beta-D-Gal-(1->4)-beta-D-GlcNAc derivative + GDP-beta-L-fucose = an alpha-L-Fuc-(1->2)-beta-D-Gal-(1->4)-[alpha-L-Fuc-(1->3)]-beta-D-GlcNAc derivative + GDP + H(+) [RHEA:77191]
  alpha-N-glycoloylneuraminosyl-(2->3)-beta-D-galactosyl-(1->4)-N-acetyl-beta-D-glucosaminyl-(1->3)-beta-D-galactosyl-(1->4)-N-acetyl-beta-D-glucosaminyl-(1->3)-beta-D-galactosyl-(1->4)-beta-D-glucosyl-(1<->1')-ceramide + GDP-beta-L-fucose = alpha-N-glycoloylneuraminosyl-(2->3)-beta-D-galactosyl-(1->4)-N-acetyl-beta-D-glucosaminyl-(1->3)-beta-D-galactosyl-(1->4)-[alpha-L-fucosyl-(1->3)]-N-acetyl-beta-D-glucosaminyl-(1->3)-beta-D-galactosyl-(1->4)-beta-D-glucosyl-(1<->1')-ceramide + GDP + H(+) [RHEA:48388]
Member: 4-galactosyl-N-acetylglucosaminide 3-alpha-L-fucosyltransferase (EC 2.4.1.152). Genes: ENSFTIG00000008751.1 (A0A8C4UH43)
  an N-acetyl-alpha-neuraminyl-(2->3)-beta-D-galactosyl-(1->4)-N-acetyl-beta-D-glucosaminyl derivative + GDP-beta-L-fucose = an alpha-Neu5Ac-(2->3)-beta-D-Gal-(1->4)-[alpha-L-Fuc-(1->3)]-beta-D-GlcNAc derivative + GDP + H(+) [RHEA:56076]
  a beta-D-galactosyl-(1->4)-N-acetyl-beta-D-glucosaminyl derivative + GDP-beta-L-fucose = a beta-D-galactosyl-(1->4)-[alpha-L-fucosyl-(1->3)]-N-acetyl-beta-D-glucosaminyl derivative + GDP + H(+) [RHEA:14257]
  an alpha-Neu5Ac-(2->3)-beta-D-Gal-(1->4)-beta-D-GlcNAc-(1->3)-beta-D-Gal-(1->4)-beta-D-GlcNAc derivative + GDP-beta-L-fucose = an alpha-Neu5Ac-(2->3)-beta-D-Gal-(1->4)-beta-D-GlcNAc-(1->3)-beta-D-Gal-(1->4)-[alpha-L-Fuc-(1->3)]-beta-D-GlcNAc derivative + GDP + H(+) [RHEA:68044]
  an alpha-Neu5Ac-(2->3)-beta-D-Gal-(1->4)-beta-D-GlcNAc6S derivative + GDP-beta-L-fucose = an alpha-Neu5Ac-(2->3)-beta-D-Gal-(1->4)-[alpha-L-Fuc-(1->3)]-beta-D-GlcNAc6S derivative + GDP + H(+) [RHEA:62004]
Member. Genes: ENSFTIG00000003440.1 (A0A8C4TXY3), ENSFTIG00000015409.1 (A0A8C4V935)
  N(4)-(alpha-D-Man-(1->2)-alpha-D-Man-(1->2)-alpha-D-Man-(1->3)-[alpha-D-Man-(1->2)-alpha-D-Man-(1->3)-[alpha-D-Man-(1->2)-alpha-D-Man-(1->6)]-alpha-D-Man-(1->6)]-beta-D-Man-(1->4)-beta-D-GlcNAc-(1->4)-beta-D-GlcNAc)-L-asparaginyl-[protein] (N-glucan mannose isomer 9A1,2,3B1,2,3) + UDP-alpha-D-glucose = N(4)-(alpha-D-Glc-(1->3)-alpha-D-Man-(1->2)-alpha-D-Man-(1->2)-alpha-D-Man-(1->3)-[alpha-D-Man-(1->2)-alpha-D-Man-(1->3)-[alpha-D-Man-(1->2)-alpha-D-Man-(1->6)]-alpha-D-Man-(1->6)]-beta-D-Man-(1->4)-beta-D-GlcNAc-(1->4)-beta-D-GlcNAc)-L-asparaginyl-[protein] + UDP + H(+) [RHEA:61304]
Member: peptide-O-fucosyltransferase (EC 2.4.1.221). Genes: ENSFTIG00000004809.1 (A0A8C4U2B2), ENSFTIG00000001085.1 (A0A8C4XJJ3), ENSFTIG00000003960.1 (A0A8C4XL41)
  L-seryl-[protein] + GDP-beta-L-fucose = 3-O-(alpha-L-fucosyl)-L-seryl-[protein] + GDP + H(+) [RHEA:63644]
  L-threonyl-[protein] + GDP-beta-L-fucose = 3-O-(alpha-L-fucosyl)-L-threonyl-[protein] + GDP + H(+) [RHEA:70491]
Member: polyprenal reductase (EC 1.3.1.94); 3-oxo-5alpha-steroid 4-dehydrogenase (NADP(+)) (EC 1.3.1.22). Genes: ENSFTIG00000015353.1 (A0A8C4XV11)
  a di-trans,poly-cis-dolichal + NADP(+) = a di-trans,poly-cis-polyprenal + NADPH + H(+) [RHEA:80727]
  a 3-oxo-5alpha-steroid + NADP(+) = a 3-oxo-Delta(4)-steroid + NADPH + H(+) [RHEA:54384]
  androst-4-ene-3,17-dione + NADPH + H(+) = 5alpha-androstan-3,17-dione + NADP(+) [RHEA:50816]
  17beta-hydroxy-5alpha-androstan-3-one + NADP(+) = testosterone + NADPH + H(+) [RHEA:50820]
Other members. Genes: ENSFTIG00000000330.1 (A0A8C4TS92), ENSFTIG00000002633.1 (A0A8C4TYF1), ENSFTIG00000003893.1 (A0A8C4TZK0), ENSFTIG00000005226.1 (A0A8C4U4R6), ENSFTIG00000005518.1 (A0A8C4U5H8), ENSFTIG00000005789.1 (A0A8C4U664), ENSFTIG00000004692.1 (A0A8C4U6E3), ENSFTIG00000006815.1 (A0A8C4UDT6), ENSFTIG00000006191.1 (A0A8C4UDZ8), ENSFTIG00000008584.1 (A0A8C4UHD5), ENSFTIG00000008114.1 (A0A8C4UIF3), ENSFTIG00000009170.1 (A0A8C4UJJ3), ENSFTIG00000009739.1 (A0A8C4ULN2), ENSFTIG00000010071.1 (A0A8C4UMB7), ENSFTIG00000011116.1 (A0A8C4UVM0), ENSFTIG00000012476.1 (A0A8C4V0J0), ENSFTIG00000013485.1 (A0A8C4V1A4), ENSFTIG00000014294.1 (A0A8C4V3R9), ENSFTIG00000014551.1 (A0A8C4V4N7), ENSFTIG00000014530.1 (A0A8C4V6K5), ENSFTIG00000015408.1 (A0A8C4V8E1), ENSFTIG00000015426.1 (A0A8C4VE52), ENSFTIG00000002011.1 (A0A8C4XJR9), ENSFTIG00000002042.1 (A0A8C4XK79), ENSFTIG00000007885.1 (A0A8C4XPC0), ENSFTIG00000012089.1 (A0A8C4XSD2), ENSFTIG00000012603.1 (A0A8C4XSN0)
